Organism: Manihot esculenta
Source: MapMan bin assignment (MapMan store resource 540)

Genes assigned to this bin (2):
- LOC110625463 (WD repeat-containing protein LWD1)
- LOC110613843 (WD repeat-containing protein LWD1)

MapMan bin: Multi-process regulation > circadian clock system > morning element regulation > activation factor (LWD)
Identifier: 27.1.5.1
Parent bin: Multi-process regulation > circadian clock system > morning element regulation
